Riboflavin biosynthesis in Agrilutibacter terrestris

Class: Cofactor biosynthesis. Proteins placed by automatic annotation (unreviewed entries).

Sub-pathway: 2-hydroxy-3-oxobutyl phosphate from D-ribulose 5-phosphate
Step 1 of 1: 3,4-dihydroxy-2-butanone-4-phosphate synthase (EC 4.1.99.12). Genes: ribB (H8B22_03855, A0A7H0FZA0)
  D-ribulose 5-phosphate = (2S)-2-hydroxy-3-oxobutyl phosphate + formate + H(+) [RHEA:18457]

Sub-pathway: 5-amino-6-(D-ribitylamino)uracil from GTP
Step 2 of 4: diaminohydroxyphosphoribosylaminopyrimidine deaminase (EC 3.5.4.26); 5-amino-6-(5-phosphoribosylamino)uracil reductase (EC 1.1.1.193). Genes: ribD (H8B22_03870, A0A7H0FZA3)
  2,5-diamino-6-hydroxy-4-(5-phosphoribosylamino)-pyrimidine + H2O + H(+) = 5-amino-6-(5-phospho-D-ribosylamino)uracil + NH4(+) [RHEA:21868]
  5-amino-6-(5-phospho-D-ribitylamino)uracil + NADP(+) = 5-amino-6-(5-phospho-D-ribosylamino)uracil + NADPH + H(+) [RHEA:17845]

Sub-pathway: riboflavin from 2-hydroxy-3-oxobutyl phosphate and 5-amino-6-(D-ribitylamino)uracil
Step 1 of 2: 6,7-dimethyl-8-ribityllumazine synthase (EC 2.5.1.78). Genes: ribH (H8B22_03850, A0A7H0FZ99)
  (2S)-2-hydroxy-3-oxobutyl phosphate + 5-amino-6-(D-ribitylamino)uracil = 6,7-dimethyl-8-(1-D-ribityl)lumazine + phosphate + 2 H2O + H(+) [RHEA:26152]
